Pyridoxal 5'-phosphate biosynthesis in Paenarthrobacter aurescens

Class: Cofactor biosynthesis. Proteins placed by automatic annotation (unreviewed entries).

Member: pyridoxal 5'-phosphate synthase (glutamine hydrolyzing) (EC 4.3.3.6); glutaminase (EC 3.5.1.2). Genes: pdxT (AAU01_21530, A0A4Y3NJX4)
  aldehydo-D-ribose 5-phosphate + D-glyceraldehyde 3-phosphate + L-glutamine = pyridoxal 5'-phosphate + L-glutamate + phosphate + 3 H2O + H(+) [RHEA:31507]
  L-glutamine + H2O = L-glutamate + NH4(+) [RHEA:15889]
